Organism: Triticum dicoccoides
Source: MapMan bin assignment (PLAZA 5.0)

Genes assigned to this bin (59):
- TRIDC2AG073170
- LOC119269248 (pectinesterase-like)
- LOC119367217 (probable pectinesterase/pectinesterase inhibitor 21)
- LOC119318187 (pectinesterase-like)
- TRIDC5AG034900
- LOC119318253 (pectinesterase/pectinesterase inhibitor PPE8B-like)
- TRIDC4AG003820-39020
- LOC119344645 (pectinesterase-like)
- TRIDC2AG044620
- TRIDC2BG079560
- LOC119299010 (pectinesterase-like)
- TRIDC3AG074840
- LOC119293684 (pectinesterase-like)
- LOC119358911 (probable pectinesterase/pectinesterase inhibitor 21)
- LOC119362450 (pectinesterase-like)
- LOC119277244 (pectinesterase-like)
- TRIDC3BG086200
- TRIDC2AG013070
- LOC119367905 (pectinesterase-like)
- TRIDC3AG058170
- LOC119281200 (pectinesterase-like)
- TRIDC2BG026110
- TRIDC4AG039490
- LOC119300003 (putative pectinesterase 63)
- LOC119325149 (pectinesterase-like)
- LOC119288786 (pectinesterase-like)
- LOC119271598 (putative pectinesterase 11)
- LOC119326254 (probable pectinesterase/pectinesterase inhibitor 32)
- TRIDC2AG022050
- TRIDC7BG036340
- TRIDC4AG003820-97023
- TRIDC1BG016840
- TRIDC5AG064660
- TRIDC1AG027630
- LOC119340523 (probable pectinesterase/pectinesterase inhibitor 41)
- TRIDC3AG024130
- LOC119281342 (putative pectinesterase 11)
- TRIDC1AG039420
- LOC119276771 (pectinesterase-like)
- TRIDC2BG062880
- TRIDC6AG051650
- TRIDC7AG019310
- LOC119320296 (pectinesterase-like)
- TRIDC1BG033300
- TRIDC2BG047280
- TRIDC5BG069530
- LOC119362351 (probable pectinesterase 53)
- LOC119367416 (probable pectinesterase 66)
- TRIDC4BG022780
- LOC119335508 (pectinesterase-like)
- TRIDC1AG050510
- LOC119307351 (pectinesterase-like)
- TRIDC5BG036680
- TRIDC2BG084600
- LOC119288944 (putative pectinesterase 63)
- TRIDC7AG044920
- TRIDC4AG039440
- LOC119305285 (putative pectinesterase 63)
- LOC119359582 (pectinesterase-like)

MapMan bin: Cell wall organisation > pectin > homogalacturonan > modification and degradation > pectin methylesterase
Identifier: 21.3.1.2.1
Parent bin: Cell wall organisation > pectin > homogalacturonan > modification and degradation
